38290.32 (emmamglass/ProbioticsAndWomensHealth): Reactions with no subsystem
Organism: Corynebacterium macginleyi
99 reactions and 87 genes.
The model names genes by KEGG entries, such as cfc:CFLV_03930. These are probably homologs, not this organism's own genes.

1. 2-dehydro-L-idonate:NADP+ 5-oxidoreductase, EC 1.1.1.274
   2-Dehydro-D-galactonate + NADP <=> NADPH + 2,5-diketo-D-gluconate + H+  (cytosol)
   Genes: cfc:CFLV_03930 or cee:CENDO_08870

2. Fructokinase, EC 2.7.1.1, 2.7.1.4
   ATP + D-Fructose <=> D-fructose-6-phosphate + ADP + H+  (cytosol)
   Genes: cdz:CD31A_2244

3. Cyanoglycoside glucohydrolase, EC 3.2.1.21
   Cyanoglycoside + H2O <=> Cyanohydrin + D-Glucose  (cytosol)
   Genes: noa:BKM31_32915 or mfol:DXT68_14260

4. ATP:adenylylsulfate 3'-phosphotransferase, EC 2.7.1.25
   Adenylylselenate + ATP <=> 3'-Phosphoadenylylselenate + ADP + H+  (cytosol)
   Genes: xau:Xaut_1400 or bgq:X265_06795 or bob:GN304_01215 or rop:ROP_09870 or cad:Curi_c25190 or bbt:BBta_6984 or aol:S58_11700

5. Hydrogen Sulfide Nadp Oxidoreductase
   H2S + 3 H2O + NADP <=> NADPH + 5 H+ + Sulfite  (cytosol)
   Genes: bcef:BcrFT9_03782

6. O3-Acetyl-L-serine acetate-lyase (adding hydrogen sulfide), EC 2.5.1.47, 2.5.1.49
   O-Acetyl-L-serine + H2S2O3 + trdrd <=> Acetate + H+ + Sulfite + L-Cysteine + trdox  (cytosol)
   Genes: csp:WM42_1881 or cmin:NCTC10288_02036

7. Amp,Sulfite:Thioredoxin-Disulfide Oxidoreductase(Adenosine-5'-Phosphosulfate-Forming), EC 1.8.4.10
   APS + trdrd <=> AMP + H+ + Sulfite + trdox  (cytosol)

8. O-Succinylhomoserine (Thiol)-Lyase, EC 2.5.1.48
   L-Cysteine + O-Succinyl-L-homoserine => Cystathionine + Succinate + H+  (cytosol)
   Genes: camg:CAMM_10275

9. protoporphyrinogen oxidase (anaerobic), EC 1.3.3.4
   3 Fumarate + ProtoporphyrinogenIX <=> 3 Succinate + Protoporphyrin  (cytosol)

10. Protein biosynthesis
   0.5 L-Alanine + 0.25 L-Arginine + 0.5 L-Asparagine + 0.5 L-Aspartate + 0.05 L-Cysteine + 0.25 L-Glutamine + 0.5 L-Glutamate + 0.5 Glycine + 0.05 L-Histidine + 0.5 L-Isoleucine + 0.5 L-Leucine + 0.5 L-Lysine + 0.25 L-Methionine + 0.5 L-Phenylalanine + 0.25 L-Proline + 0.5 L-Serine + 0.5 L-Threonine + 0.05 L-Tryptophan + 0.25 L-Tyrosine + 0.5 L-Valine + H2O + 20 ATP => Protein biosynthesis + 20 ADP + 20 Phosphate  (cytosol)

11. Biomass Reaction
   0.4 Protein biosynthesis + 0.15 RNA transcription + 0.05 DNA replication + 0.05 Lipid + 0.2 Cell Wall polymer + 0.2 Cofactor Pool + 20 H2O + 20 ATP => Biomass + 20 ADP + 20 Phosphate  (cytosol)

12. N-Acetylmuramoyl-Ala amidohydrolase, EC 3.5.1.28
   N-Acetylmuramoyl-Ala + H2O <=> N-Acetyl-D-muramoate + L-Alanine  (cytosol)
   Genes: roc:HF520_02550 or crd:CRES_1575 or kzo:NCTC404_02059 or actz:CWT12_12195 or bmyc:DJ92_603 or cstr:CBE89_01165 or micg:GJV80_20440 or cuc:CULC809_01146

13. Plastoquinol:oxidized-plastocyanin oxidoreductase, EC 1.10.9.1
   Plastoquinol-9 + 2 Oxidized plastocyanin <=> Plastoquinone A + 2 Reduced plastocyanin + 2 H+  (cytosol)
   Genes: bcv:Bcav_0242 or bfa:Bfae_09350

14. Plastoquinol:oxidized-plastocyanin oxidoreductase, EC 1.10.9.1
   Plastoquinol-1 + 2 Oxidized plastocyanin <=> Plastoquinone-1 + 2 H+ + 2 Reduced plastocyanin  (cytosol)
   Genes: bcv:Bcav_0242 or bfa:Bfae_09350

15. Reduced-Riboflavin:Nad+ Oxidoreductase, EC 1.5.1.30, 1.5.1.41
   Riboflavin + NADH + 2 H+ <=> Reduced riboflavin + NAD  (cytosol)
   Genes: lje:BUE77_07795

16. Fadh2:Nad+ Oxidoreductase, EC 1.5.1.37
   FAD + NADH + H+ <=> FADH2 + NAD  (cytosol)
   Genes: lje:BUE77_07795

17. Monocarboxylic acid amide amidohydrolase, EC 3.5.1.4
   Monocarboxylic acid amide + H2O <=> Carboxylic acid + NH3  (cytosol)
   Genes: csp:WM42_1617 or lagg:B0E33_10030 or vei:Veis_0353

18. acetyl-CoA:phosphinothricin N-acetyltransferase, EC 2.3.1.183
   L-2-Amino-4-(hydroxymethylphosphinyl)butanoate + Acetyl-CoA <=> N-Acetylphinothricin + CoA + H+  (cytosol)
   Genes: rbs:RHODOSMS8_00830 or svc:STVA_27230

19. R05617_c
   14 Farnesylfarnesylgeraniol + 37 1-4-Dihydroxy-2-naphthoate <=> 47 2dmmq7 + 27 CO2 + 14 PPi + 135 H+  (cytosol)
   Genes: csp:WM42_1029

20. Methanol Hydrogen Peroxide Oxidoreductase, EC 1.11.1.21, 1.11.1.6, 1.11.1.7
   Methanol + H2O2 => Formaldehyde + 2 H2O  (cytosol)
   Genes: rsa:RSal33209_0845 or ccj:UL81_00875 or mma:MM_1950

21. 3'(2'),5'-BISPHOSPHATE-NUCLEOTIDASE-RXN, EC 3.1.3.7
   Adenosine 3-5-bisphosphate + H2O => Phosphate + AMP  (cytosol)
   Genes: cmin:NCTC10288_01738 or dal:Dalk_2742 or kst:KSMBR1_2007 or csp:WM42_2422

22. Dihydrolipoamide Dehydrogenase, EC 1.8.1.4
   Dihydrolipoamide + NAD <=> NADH + H+ + Lipoamide  (cytosol)
   Genes: edu:LIU_07070 or dru:Desru_3401 or cpho:CPHO_01305 or lil:LA_2115

23. PYRUVATEDECARB-RXN, EC 1.2.4.1
   Lipoamide + Pyruvate + H+ => S-Acetyldihydrolipoamide + CO2  (cytosol)
   Genes: cstr:CBE89_04675

24. (5-L-Glutamyl)-Peptide:Se-Methylselenocysteine 5-Glutamyltransferase, EC 2.3.2.2
   Se-Methylselenocysteine + (5-L-Glutamyl)-peptide <=> 5-L-Glutamyl-Se-methylselenocysteine + Peptide  (cytosol)
   Genes: hpaz:K756_11830

25. gamma-glutamyltranspeptidase family protein, EC 2.3.2.2
   Leukotriene C4 + H2O <=> LTD4 + 2-Aminoglutaric acid  (cytosol)
   Genes: hpaz:K756_11830

26. Gamma Glutamyl Beta Aminopropiononitrile Amidohydrolase
   2-Aminoglutaric acid + H+ + L-3-Cyanoalanine => gamma-Glutamyl-3-aminopropiononitrile + H2O + CO2  (cytosol)
   Genes: hpaz:K756_11830

27. biotin carboxylase, EC 6.3.4.14
   Holo-[carboxylase] + ATP + H2CO3 <=> Carboxybiotin-carboxyl-carrier protein + ADP + Phosphate + H+  (cytosol)
   Genes: ccj:UL81_02615 or cfc:CFLV_02910

28. (S)-2-Aceto-2-hydroxybutanoate pyruvate-lyase (carboxylating), EC 2.2.1.6
   2-Oxobutyrate + 2-Hydroxyethyl-ThPP <=> TPP + 2-Aceto-2-hydroxybutanoate  (cytosol)
   Genes: csx:CSING_06175 or cstr:CBE89_07875

29. (S)-2-Acetolactate pyruvate-lyase (carboxylating), EC 2.2.1.6
   Pyruvate + 2-Hydroxyethyl-ThPP <=> TPP + (2S)-2-hydroxy-2-methyl-3-oxobutanoate  (cytosol)
   Genes: csx:CSING_06175 or cstr:CBE89_07875

30. 2-Acetolactate pyruvate-lyase (carboxylating), EC 2.2.1.6
   Pyruvate + 2-Hydroxyethyl-ThPP <=> TPP + ALCTT  (cytosol)
   Genes: csx:CSING_06175 or cstr:CBE89_07875

31. Histidinol dehydrogenase, EC 1.1.1.23
   H2O + 2 NAD + L-Histidinol <=> 2 NADH + 3 H+ + L-Histidine  (cytosol)
   Genes: car:cauri_1625

32. dTDPglucose 4-epimerase, EC 5.1.3.2
   dTDPglucose <=> dTDP-galactose  (cytosol)
   Genes: ccj:UL81_06880 or brj:BKD03_07310

33. NADH:(quinone-acceptor) oxidoreductase, EC 1.6.5.2
   Vitamin K + NADH + H+ <=> Reduced Vitamin K + NAD  (cytosol)
   Genes: emg:BBD33_11400

34. Pled, EC 2.7.7.65
   2 GTP <=> cdiGMP + 2 PPi + 2 H+  (cytosol)
   Genes: pcay:FRD00_14370 or pace:A6070_10080 or abaw:D5400_14465 or metm:MSMTP_1866

35. Atp:L-Selenomethione S-Adenosyltransferase, EC 2.5.1.6
   Selenomethionine + H2O + ATP <=> Se-Adenosylselenomethionine + Phosphate + PPi + H+  (cytosol)
   Genes: cstr:CBE89_07585

36. CTP:tRNA cytidylyltransferase, EC 2.7.7.72
   tRNA with a 3' cytidine + CTP <=> tRNA with a 3' CC + PPi + H+  (cytosol)
   Genes: chu:CHU_2535

37. ATP:tRNA adenylyltransferase, EC 2.7.7.72
   tRNA with a 3' CC + ATP <=> tRNA with a 3' CCA end + PPi + H+  (cytosol)
   Genes: chu:CHU_2535

38. Os03g0599800 protein, EC 5.4.99.30
   UDP-L-arabinofuranose <=> UDP-L-arabinose  (cytosol)
   Genes: csx:CSING_12455

39. Dolichyl-phosphate-D-mannose:protein O-D-mannosyltransferase, EC 2.4.1.109
   Protein serine + Dolichyl phosphate D-mannose <=> Dolichyl phosphate + O-D-Mannosylprotein + H+  (cytosol)
   Genes: cstr:CBE89_09315

40. 2-Propyn-1-al:NAD+ oxidoreductase, EC 1.2.1.3
   2-Propyn-1-al + H2O + NAD <=> Propynoate + NADH + 2 H+  (cytosol)
   Genes: sld:T261_0279

41. 3alpha,7alpha-Dihydroxy-5beta-cholestan-26-al:NAD+ oxidoreductase, EC 1.2.1.3
   3alpha,7alpha-Dihydroxy-5beta-cholestan-26-al + H2O + NAD <=> 3alpha,7alpha-Dihydroxy-5beta-cholestanate + NADH + 2 H+  (cytosol)
   Genes: sld:T261_0279

42. 4-(phosphonooxy)threonine:NAD oxidoreductase, EC 1.1.1.262
   NAD + 4-(Phosphonooxy)-threonine => NADH + CO2 + 3-Amino-2-oxopropyl phosphate  (cytosol)
   Genes: rhj:HZY79_12550

43. Alpha-Amylase, Amy3, Putative / 1,4-Alpha-D-Glucan Glucanohydrolase, Putative, EC 3.2.1.1
   Starch <=> Dextrin  (cytosol)
   Genes: csx:CSING_03100

44. precorrin-6Y C5,15-methyltransferase (decarboxylating), EC 2.1.1.132
   Cobalt-precorrin 6B + 2 S-Adenosyl-L-methionine <=> Cobalt-precorrin 8 + CO2 + 2 S-Adenosyl-homocysteine + H+  (cytosol)
   Genes: mka:MK1037

45. Protein N6 Octanoyl Lysine Sulfur Sulfurtransferase
   2 S + Protein N6-(octanoyl)lysine + S-Adenosyl-L-methionine <=> Protein N6-(lipoyl)lysine + L-Methionine + H+ + 5'-Deoxyadenosine  (cytosol)
   Genes: ccj:UL81_08035

46. Hydrogen-sulfide:ferredoxin oxidoreductase, EC 1.8.7.1
   7 H+ + Selenite + 6 Reducedferredoxin <=> 3 H2O + Selenide + 6 Oxidizedferredoxin  (cytosol)
   Genes: csx:CSING_03705

47. Acylphosphatase, EC 3.6.1.7
   H2O + 1,3-Bisphospho-D-glycerate => Phosphate + H+ + 3-Phosphoglycerate  (cytosol)
   Genes: cee:CENDO_07295

48. ATP:N-acetyl-D-glucosamine 1-phosphotransferase, EC 2.7.1.162
   ATP + N-Acetyl-beta-D-glucosamine <=> 2-acetamido-2-deoxy-1-O-phosphonato-alpha-D-glucopyranose + ADP + H+  (cytosol)
   Genes: mro:MROS_1678

49. [enzyme]-S-sulfanylcysteine:tRNA-uridine sulfurtransferase(ATP-hydrolysing), EC 2.8.1.4
   tRNA uridine + C15812 + ATP <=> tRNA containing s2U + C15811 + PPi + AMP  (cytosol)
   Genes: csp:WM42_0255

50. Udp Glucose Nad 6 Oxidoreductase
   H2O + NAD + UDP-glucose => NADH + 4 H+ + UDPglucuronate  (cytosol)
   Genes: cstr:CBE89_02265

51. tRNA-guanine:queuine tRNA-ribosyltransferase, EC 2.4.2.29
   Base Q + tRNA guanine <=> tRNA queuine + Guanine  (cytosol)
   Genes: ccj:UL81_00765

52. Acyl-CoA:methylmalonyl-CoA C-acyltransferase (decarboxylating, oxoacyl- and enoyl-reducing), EC 2.3.1.111
   L-methylmalonyl-CoA + NADPH + 4 H+ + Acyl-CoA <=> Multi-methyl-branched acyl-CoA + H2O + NADP + CoA + CO2  (cytosol)
   Genes: mshg:MSG_01621

53. Aconitate Hydratase, Glyoxysome, EC 4.2.1.3
   Citrate <=> Isocitrate  (cytosol)
   Genes: car:cauri_1236

54. Malate Oxidase, EC 1.1.3.3
   O2 + L-Malate => H2O2 + Oxaloacetate  (cytosol)
   Genes: cfc:CFLV_07665

55. Glucose 6-Phosphate Dehydrogenase (G6P-A), EC 1.1.1.49
   NADP + 6-O-phosphonato-alpha-D-glucopyranose <=> NADPH + H+ + 6-phospho-D-glucono-1-5-lactone  (cytosol)
   Genes: cstr:CBE89_07480

56. Purine-Nucleoside:Phosphate Ribosyltransferase, EC 2.4.2.1
   Purine + Ribose 1-phosphate => Nebularine + Phosphate  (cytosol)
   Genes: csp:WM42_2193

57. diacylglycerol kinase (n-C16:0), EC 2.7.1.107
   1,2-Diacyl-sn-glycerol dihexadecanoyl + ATP <=> 1,2-dihexadecanoyl-sn-glycerol 3-phosphate + ADP  (cytosol)

58. CDP-diacylglycerol synthetase (n-C16:0), EC 2.7.7.41
   CTP + 1,2-dihexadecanoyl-sn-glycerol 3-phosphate <=> PPi + H+ + CDP-1,2-dihexadecanoylglycerol  (cytosol)

59. Phosphatidylglycerol synthase (n-C16:0), EC 2.7.8.5
   CDP-1,2-dihexadecanoylglycerol + Glycerol-3-phosphate <=> Phosphatidylglycerophosphate dihexadecanoyl + CMP  (cytosol)

60. Lipid composition
   0.005 Phosphatidylglycerophosphate ditetradecanoyl + 0.005 Diglucosyl-1,2 dimyristoylglycerol + 0.005 Monoglucosyl-1,2 dimyristoylglycerol + 0.005 Phosphatidylglycerophosphate dihexadecanoyl + 0.005 Phosphatidylglycerol dioctadecanoyl + 0.005 Diglucosyl-1,2 dipalmitoylglycerol + 0.005 Monoglucosyl-1,2 dipalmitoylglycerol => Lipid  (cytosol)

61. Phospholipase A1 (phosphatidate, n-C16:0) (periplasm), EC 3.1.1.32
   H2O + 1,2-dihexadecanoyl-sn-glycerol 3-phosphate <=> H+ + Palmitate + 2-hexadecanoyl-sn-glycerol 3-phosphate  (cytosol)

62. Lysophospholipase L2 (2-acylglycerophosphotidate, n-C16:0), EC 3.1.1.5
   2-hexadecanoyl-sn-glycerol 3-phosphate + H2O <=> 2 H+ + Glycerol-3-phosphate + Palmitate  (cytosol)

63. Lysophospholipase L2 (2-acylglycerophosphotidate, n-C14:0), EC 3.1.1.5
   2-tetradecanoyl-sn-glycerol 3-phosphate + H2O <=> Myristic acid + 2 H+ + Glycerol-3-phosphate  (cytosol)

64. Phosphatidylglycerol synthase (n-C14:0), EC 2.7.8.5
   Glycerol-3-phosphate + CDP-1,2-ditetradecanoylglycerol <=> CMP + Phosphatidylglycerophosphate ditetradecanoyl  (cytosol)

65. Lysophospholipase L1 (2-acylglycerophosphotidate, n-C18:0) (periplasm), EC 3.1.1.5
   1-octadecanoyl-sn-glycerol 3-phosphate + H2O <=> ocdca + H+ + Glycerol-3-phosphate  (cytosol)

66. Phospholipase A2 (phosphatidate, n-C18:0) (periplasm), EC 3.1.1.4
   H2O + 1,2-dioctadecanoyl-sn-glycerol 3-phosphate <=> 2 H+ + ocdca + 1-octadecanoyl-sn-glycerol 3-phosphate  (cytosol)

67. Phospholipase A1 (phosphatidate, n-C14:0) (periplasm), EC 3.1.1.32
   H2O + 1,2-ditetradecanoyl-sn-glycerol 3-phosphate <=> H+ + Myristic acid + 2-tetradecanoyl-sn-glycerol 3-phosphate  (cytosol)

68. Cofactor Pool
   0.005 Mn2+ + 0.005 Na+ + 0.005 Ca2+ + 0.005 K+ + 0.005 Cl- + 0.005 BIOT + 0.005 PAN + 0.005 Pyridoxol + 0.005 Folate + 0.005 Nicotinamide + 0.005 ABEE + 0.005 Riboflavin + 0.005 Thiamin + 0.005 Co2+ + 0.005 Mg + 0.005 Fe2+ + 0.005 Acetyl-CoA + 0.0005 CoA + 0.0005 FAD + 0.005 NAD + 0.005 NADH + 0.005 NADP + 0.005 NADPH + 0.005 ATP + 0.005 ADP + 0.5 Phosphate + 0.005 PPi + 0.005 GTP + 0.005 GDP => Cofactor Pool  (cytosol)

69. mevalonate kinase (ctp)
   Mevalonic acid + CTP <=> H+ + CDP + 5-phosphomevalonate  (cytosol)

70. Triphosphate phosphohydrolase, EC 3.6.1.1, 3.6.1.25
   H2O + Triphosphate <=> Phosphate + PPi + H+  (cytosol)

71. Utp-Monosaccharide-1-Phosphate Uridylyltransferase, EC 2.7.7.64
   UTP + N-Acetyl-D-glucosamine1-phosphate <=> PPi + UDP-N-acetyl-D-mannosamine  (cytosol)

72. rxn11036
   H2O + ATP + CO2 + Dimethylacryloyl-CoA => 3-Methylglutaconyl-CoA + ADP + Phosphate + 2 H+  (cytosol)

73. rxn41598_c, EC 1.18.6.2
   12 Reduced-ferredoxins + 40 H2O + 40 ATP + N2 <=> 12 Oxidized-ferredoxins + 40 ADP + 40 Phosphate + 2 NH3 + 26 H+ + 3 H2  (cytosol)

74. Zeta Carotene Hydrogen Donor Oxygen Oxidoreductase
   Neurosporene + H2 => zeta-Carotene  (cytosol)
   Genes: aau:AAur_0318

75. myristoyl-UDP-glucosyltransferase (monoglucosyl)
   1,2-Diacyl-sn-glycerol ditetradecanoyl + UDP-glucose <=> UDP + Monoglucosyl-1,2 dimyristoylglycerol  (cytosol)

76. myristoyl-UDP-glucosyltransferase (diglucosyl)
   UDP-glucose + Monoglucosyl-1,2 dimyristoylglycerol <=> UDP + Diglucosyl-1,2 dimyristoylglycerol  (cytosol)

77. Peptidoglycan synthesis
   Undecaprenyl-diphospho-N-acetylmuramoyl-(N-acetylglucosamine)-L-alanyl-gamma-D-glutamyl-L-lysyl-D-alanyl-D-alanine + Undecaprenyl-diphospho-N-acetylmuramoyl--N-acetylglucosamine-L-ala-D-glu-meso-2-6-diaminopimeloyl-D-ala-D-ala + 4 ATP + H2O => generic peptidoglycan (mass) + Bactoprenyl diphosphate + 0.5 D-Alanine + 4 ADP + 4 Phosphate  (cytosol)

78. Gram positive cell wall biosynthesis
   0.05 Teichoic acid + 1.5 generic peptidoglycan (mass) => Cell Wall polymer  (cytosol)

79. Teichoic acid biosynthesis
   N-Acetyl-beta-D-mannosaminyl-1,4-N-acetyl-D- glucosaminyldiphosphoundecaprenol + CDPglycerol => CMP + Teichoic acid  (cytosol)

80. palmitoyl-UDP-glucosyltransferase (monoglucosyl)
   UDP-glucose + 1,2-Diacyl-sn-glycerol dihexadecanoyl <=> UDP + Monoglucosyl-1,2 dipalmitoylglycerol  (cytosol)

81. palmitoyl-UDP-glucosyltransferase (diglucosyl)
   Monoglucosyl-1,2 dipalmitoylglycerol + UDP-glucose <=> Diglucosyl-1,2 dipalmitoylglycerol + UDP  (cytosol)

82. fatty acid synthase (n-C8:0), lumped reaction
   6 NADPH + Acetyl-CoA + 8 H+ + 3 Malonyl-CoA => 2 H2O + 6 NADP + 4 CoA + 3 CO2 + octanoate  (cytosol)

83. fatty acid synthase (n-C10:0)
   octanoate + 2 NADPH + 3 H+ + Malonyl-CoA => Decanoate + H2O + 2 NADP + CoA + CO2  (cytosol)

84. Aldehyde Dehydrogenase [Nad(P)+], EC 1.2.1.5
   (R)-(+)-Citronellal + H2O + NADP <=> NADPH + Decanoate  (cytosol)

85. diacylglycerol kinase (n-C14:0), EC 2.7.1.107
   ATP + 1,2-Diacyl-sn-glycerol ditetradecanoyl <=> ADP + 1,2-ditetradecanoyl-sn-glycerol 3-phosphate  (cytosol)

86. CDP-diacylglycerol synthetase (n-C14:0), EC 2.7.7.41
   1,2-ditetradecanoyl-sn-glycerol 3-phosphate + CTP <=> CDP-1,2-ditetradecanoylglycerol + PPi + H+  (cytosol)

87. RNA transcription
   0.5 CTP + 0.5 UTP + 2 ATP + 0.5 GTP + H2O => RNA transcription + 2 ADP + 2 Phosphate + PPi  (cytosol)

88. DNA replication
   dATP + 0.5 dCTP + TTP + 0.5 dGTP + 4 ATP + H2O => DNA replication + 4 ADP + 4 Phosphate + PPi  (cytosol)

89. B-Ketoacyl Synthetase (Palmitate, N-C16:0)
   14 NADPH + Acetyl-CoA + 20 H+ + 7 Malonyl-CoA => 6 H2O + 14 NADP + 8 CoA + 7 CO2 + Palmitate  (cytosol)

90. maleylpyruvate hydrolase, EC 3.7.1.-
   H2O + Maleylpyruvate => Pyruvate + H+ + Fumarate  (cytosol)

91. B-Ketoacyl Synthetase (Octadecanoate)
   16 NADPH + Acetyl-CoA + 23 H+ + 8 Malonyl-CoA => 7 H2O + 16 NADP + 9 CoA + 8 CO2 + ocdca  (cytosol)

92. Sodium Pump, EC 3.6.3.9, 7.2.2.l
   H2O [extracellular] + ATP [cytosol] + 2 K+ [extracellular] + 3 Na+ [extracellular] <=> ADP [cytosol] + Phosphate [cytosol] + H+ [cytosol] + 2 K+ [cytosol] + 3 Na+ [cytosol]

93. alcohol dehydrogenase [NAD(P)+], EC 1.1.1.71
   NAD + H+ + Fenchyl alcohol <=> NADH + (R)-(+)-Citronellal  (cytosol)

94. b-ketoacyl synthetase (n-C14:0)
   12 NADPH + Acetyl-CoA + 17 H+ + 6 Malonyl-CoA => 5 H2O + 12 NADP + 7 CoA + 6 CO2 + Myristic acid  (cytosol)

95. 4-Aminobenzoate Hydroxylase, EC 1.14.13.27
   O2 + 2 H+ + ABEE + NADH-P-OR-NOP <=> H2O + CO2 + p-Aminophenol + NAD(P)+  (cytosol)

96. Nitrite:(acceptor) oxidoreductase, EC 1.7.99.4
   H2O + Nitrite + 2 Cytochrome c3+ <=> Nitrate + 3 H+ + 2 Cytochrome c2+  (cytosol)
   Genes: csp:WM42_0301 or mtuc:J113_12080 or csp:WM42_0303 or csz:CSSP291_07365 or csp:WM42_0300

97. Cytochrome C Oxidase, EC 1.7.2.1, 1.9.3.1
   O2 + 4 H+ + 4 Cytochrome c2+ <=> 2 H2O + 4 Cytochrome c3+  (cytosol)
   Genes: csp:WM42_2249 or csp:WM42_1907 or csx:CSING_09220

98. cardiolipin hydrolase (periplasm, n-C18:0)
   cardiolipin tetraoctadecanoyl + H2O <=> 1,2-dioctadecanoyl-sn-glycerol 3-phosphate + Phosphatidylglycerol dioctadecanoyl  (cytosol)

99. cardiolipin synthase (periplasmic, n-C18:0)
   2 Phosphatidylglycerol dioctadecanoyl <=> Glycerol + cardiolipin tetraoctadecanoyl  (cytosol)

Genes: cfc:CFLV_03930, cee:CENDO_08870, cdz:CD31A_2244, noa:BKM31_32915, mfol:DXT68_14260, xau:Xaut_1400, bgq:X265_06795, bob:GN304_01215, rop:ROP_09870, cad:Curi_c25190, bbt:BBta_6984, aol:S58_11700, csp:WM42_0301, mtuc:J113_12080, csp:WM42_0303, csz:CSSP291_07365, csp:WM42_0300, cstr:CBE89_04675, bcef:BcrFT9_03782, roc:HF520_02550, crd:CRES_1575, kzo:NCTC404_02059, actz:CWT12_12195, bmyc:DJ92_603, cstr:CBE89_01165, micg:GJV80_20440, cuc:CULC809_01146, bcv:Bcav_0242, bfa:Bfae_09350, lje:BUE77_07795, csp:WM42_1617, lagg:B0E33_10030, vei:Veis_0353, rbs:RHODOSMS8_00830, svc:STVA_27230, csp:WM42_1029, rsa:RSal33209_0845, ccj:UL81_00875, mma:MM_1950, cmin:NCTC10288_01738, dal:Dalk_2742, kst:KSMBR1_2007, csp:WM42_2422, aau:AAur_0318, edu:LIU_07070, dru:Desru_3401, cpho:CPHO_01305, lil:LA_2115, hpaz:K756_11830, ccj:UL81_02615, cfc:CFLV_02910, csx:CSING_06175, cstr:CBE89_07875, car:cauri_1625, ccj:UL81_06880, brj:BKD03_07310, csp:WM42_1881, cmin:NCTC10288_02036, emg:BBD33_11400, pcay:FRD00_14370, pace:A6070_10080, abaw:D5400_14465, metm:MSMTP_1866, cstr:CBE89_07585, chu:CHU_2535, csx:CSING_12455, cstr:CBE89_09315, sld:T261_0279, csp:WM42_2249, csp:WM42_1907, csx:CSING_09220, rhj:HZY79_12550, csx:CSING_03100, mka:MK1037, ccj:UL81_08035, csx:CSING_03705, cee:CENDO_07295, mro:MROS_1678, csp:WM42_0255, cstr:CBE89_02265, ccj:UL81_00765, mshg:MSG_01621, car:cauri_1236, cfc:CFLV_07665, cstr:CBE89_07480, camg:CAMM_10275, csp:WM42_2193